One subsystem of AGORA2 Bacillus pseudomycoides Rock1 4, a genome-scale metabolic model of Bacillus pseudomycoides Rock1 4, version 2.01: 11 reactions and 17 genes.

1. 5aizc decarboxylase, EC 4.1.1.21
   5-amino-1-(5-phospho-D-ribosyl)imidazole-4-carboxylate + proton => 5-amino-1-(5-phospho-D-ribosyl)imidazole + Carbon dioxide  (cytosol)
   Genes: (Bacillus_pseudomycoides_Rock1_4__.RAST.CDS.270 and Bacillus_pseudomycoides_Rock1_4__.RAST.CDS.269) or Bacillus_pseudomycoides_Rock1_4__.RAST.CDS.270 or Bacillus_pseudomycoides_Rock1_4__.RAST.CDS.269

2. adenosine hydrolase, EC 3.2.2.8
   Adenosine + Water => Adenine + D-ribose  (cytosol)
   Genes: Bacillus_pseudomycoides_Rock1_4__.RAST.CDS.2309 or Bacillus_pseudomycoides_Rock1_4__.RAST.CDS.2843 or Bacillus_pseudomycoides_Rock1_4__.RAST.CDS.2427 or Bacillus_pseudomycoides_Rock1_4__.RAST.CDS.2301

3. Purine-Nucleoside Phosphorylase (Deoxyadenosine), EC 2.4.2.1
   2-deoxyadenosine + hydrogenphosphate <=> 2-Deoxy-D-ribose 1-phosphate + Adenine  (cytosol)
   Genes: Bacillus_pseudomycoides_Rock1_4__.RAST.CDS.4317 or Bacillus_pseudomycoides_Rock1_4__.RAST.CDS.1344 or Bacillus_pseudomycoides_Rock1_4__.RAST.CDS.3458

4. Purine-Nucleoside Phosphorylase (Deoxyguanosine), EC 2.4.2.1, 2.4.2.4
   Deoxyguanosine + hydrogenphosphate <=> 2-Deoxy-D-ribose 1-phosphate + Guanine  (cytosol)
   Genes: Bacillus_pseudomycoides_Rock1_4__.RAST.CDS.1344 or Bacillus_pseudomycoides_Rock1_4__.RAST.CDS.3458 or Bacillus_pseudomycoides_Rock1_4__.RAST.CDS.4317

5. Purine-Nucleoside Phosphorylase (Deoxyinosine), EC 2.4.2.1, 2.4.2.4
   Deoxyinosine + hydrogenphosphate <=> 2-Deoxy-D-ribose 1-phosphate + Hypoxanthine  (cytosol)
   Genes: Bacillus_pseudomycoides_Rock1_4__.RAST.CDS.4317 or Bacillus_pseudomycoides_Rock1_4__.RAST.CDS.3458 or Bacillus_pseudomycoides_Rock1_4__.RAST.CDS.1344

6. Purine-Nucleoside Phosphorylase (Inosine), EC 2.4.2.1, 2.4.2.15
   Inosine + hydrogenphosphate <=> Hypoxanthine + alpha-D-Ribose 1-phosphate  (cytosol)
   Genes: Bacillus_pseudomycoides_Rock1_4__.RAST.CDS.1344 or Bacillus_pseudomycoides_Rock1_4__.RAST.CDS.3458 or Bacillus_pseudomycoides_Rock1_4__.RAST.CDS.4317

7. Purine-Nucleoside Phosphorylase (Guanosine), EC 2.4.2.1, 2.4.2.15
   Guanosine + hydrogenphosphate <=> Guanine + alpha-D-Ribose 1-phosphate  (cytosol)
   Genes: Bacillus_pseudomycoides_Rock1_4__.RAST.CDS.1344 or Bacillus_pseudomycoides_Rock1_4__.RAST.CDS.3458 or Bacillus_pseudomycoides_Rock1_4__.RAST.CDS.4317

8. 5-Nucleotidase (IMP), EC 3.1.3.5, 3.1.3.99
   Water + IMP => Inosine + hydrogenphosphate  (cytosol)
   Genes: Bacillus_pseudomycoides_Rock1_4__.RAST.CDS.1324

9. xanthine phosphoribosyltransferase, EC 2.4.2.22, 2.4.2.8
   5-Phospho-alpha-D-ribose 1-diphosphate + Xanthine => Diphosphate + Xanthosine 5-phosphate  (cytosol)
   Genes: 526998.3.75.peg

10. Xanthine phosphoribosyltransferase, reversible, EC 2.4.2.22, 2.4.2.8
   Diphosphate + Xanthosine 5-phosphate <=> 5-Phospho-alpha-D-ribose 1-diphosphate + Xanthine  (cytosol)
   Genes: (Bacillus_pseudomycoides_Rock1_4__.RAST.CDS.70 or Bacillus_pseudomycoides_Rock1_4__.RAST.CDS.4231) or Bacillus_pseudomycoides_Rock1_4__.RAST.CDS.1470

11. Xanthine:NAD+ Oxidoreductase, EC 1.17.1.4
   Water + Nicotinamide adenine dinucleotide + Xanthine => proton + Nicotinamide adenine dinucleotide - reduced + Urate  (cytosol)
   Genes: Bacillus_pseudomycoides_Rock1_4__.RAST.CDS.1689 and Bacillus_pseudomycoides_Rock1_4__.RAST.CDS.1691 and Bacillus_pseudomycoides_Rock1_4__.RAST.CDS.1690

Subsystem: Purine catabolism